A KEGG organism pathway
Organism: Pediococcus inopinatus (Prokaryotes > Bacteria > Bacilli > Pediococcus)
Genes are placed on KEGG's reference pathway by orthology. The organism may not use every step.
Only part of this genome's gene assignments is listed here.

[Reactions]
  UDP-N-acetylmuramate => UDP-N-acetylmuramoyl-L-alanine. ATP + UDP-N-acetylmuramate + L-Alanine <=> ADP + Orthophosphate + UDP-N-acetylmuramoyl-L-alanine (R03193, EC 6.3.2.8). Catalysed by UDP-N-acetylmuramate--alanine ligase: PI20285_03350.
  UDP-N-acetylmuramoyl-L-alanine => UDP-N-acetylmuramoyl-L-alanyl-D-glutamate. ATP + UDP-N-acetylmuramoyl-L-alanine + D-Glutamate <=> ADP + Orthophosphate + UDP-N-acetylmuramoyl-L-alanyl-D-glutamate (R02783, EC 6.3.2.9). Catalysed by UDP-N-acetylmuramoylalanine--D-glutamate ligase: PI20285_05415.
  MurAc(oyl-L-Ala-D-gamma-Glu-L-Lys-D-Ala-D-Ala)-diphospho-undecaprenol => Undecaprenyl-diphospho-N-acetylmuramoyl-(N-acetylglucosamine)-L-alanyl-gamma-D-glutamyl-L-lysyl-D-alanyl-D-alanine. MurAc(oyl-L-Ala-D-gamma-Glu-L-Lys-D-Ala-D-Ala)-diphospho-undecaprenol + UDP-N-acetyl-alpha-D-glucosamine <=> Undecaprenyl-diphospho-N-acetylmuramoyl-(N-acetylglucosamine)-L-alanyl-gamma-D-glutamyl-L-lysyl-D-alanyl-D-alanine + UDP (R05662, EC 2.4.1.227). Catalysed by UDP-N-acetylglucosamine--N-acetylmuramyl-(pentapeptide) pyrophosphoryl-undecaprenol N-acetylglucosamine transferase: PI20285_05410.
  UDP-N-acetylmuramoyl-L-alanyl-D-glutamate => UDP-N-acetylmuramoyl-L-alanyl-gamma-D-glutamyl-meso-2,6-diaminopimelate. ATP + UDP-N-acetylmuramoyl-L-alanyl-D-glutamate + meso-2,6-Diaminoheptanedioate <=> ADP + Orthophosphate + UDP-N-acetylmuramoyl-L-alanyl-gamma-D-glutamyl-meso-2,6-diaminopimelate (R02788, EC 6.3.2.13). Catalysed by UDP-N-acetylmuramoyl-L-alanyl-D-glutamate--2,6-diaminopimelate ligase: PI20285_07570.
  Undecaprenyl-diphospho-N-acetylmuramoyl-L-alanyl-D-glutamyl-meso-2,6-diaminopimeloyl-D-alanyl-D-alanine => Undecaprenyl-diphospho-N-acetylmuramoyl-(N-acetylglucosamine)-L-alanyl-D-glutamyl-meso-2,6-diaminopimeloyl-D-alanyl-D-alanine. Undecaprenyl-diphospho-N-acetylmuramoyl-L-alanyl-D-glutamyl-meso-2,6-diaminopimeloyl-D-alanyl-D-alanine + UDP-N-acetyl-alpha-D-glucosamine <=> Undecaprenyl-diphospho-N-acetylmuramoyl-(N-acetylglucosamine)-L-alanyl-D-glutamyl-meso-2,6-diaminopimeloyl-D-alanyl-D-alanine + UDP (R05032, EC 2.4.1.227). Catalysed by UDP-N-acetylglucosamine--N-acetylmuramyl-(pentapeptide) pyrophosphoryl-undecaprenol N-acetylglucosamine transferase: PI20285_05410.
  trans,trans-Farnesyl diphosphate => di-trans,poly-cis-Undecaprenyl diphosphate. trans,trans-Farnesyl diphosphate + 8 Isopentenyl diphosphate <=> di-trans,poly-cis-Undecaprenyl diphosphate + 8 Diphosphate (R06447, EC 2.5.1.31). Catalysed by undecaprenyl diphosphate synthase: PI20285_04585.

[Other genes on the map]
  PI20285_05225: cell division protein FtsW [K03588; EC 2.4.99.28]
  PI20285_04025: carboxypeptidase [K05366; EC 2.4.99.28, 3.4.16.4]
  PI20285_05425: penicillin-binding protein [K08724]

This pathway is Peptidoglycan biosynthesis - Pediococcus inopinatus.
KEGG pathway pio00550
Class: Metabolism > Glycan biosynthesis and metabolism
